A KEGG organism pathway
Organism: Mucilaginibacter geliditolerans (Prokaryotes > Bacteria > Bacteroidota > Mucilaginibacter)
The steps and any description are KEGG's general ones. This genome's genes are matched to them by orthology.
Only part of this genome's gene assignments is listed here.

[Reactions]
* Enzyme N6-(dihydrolipoyl)lysine <=> Enzyme N6-(lipoyl)lysine. Enzyme N6-(dihydrolipoyl)lysine + NAD+ <=> Enzyme N6-(lipoyl)lysine + NADH + H+ (R07618, EC 1.8.1.4). Catalysed by dihydrolipoyl dehydrogenase: lpdA (HDF18_08640), lpdA (HDF18_23415).
* Acetate <=> Acetyl adenylate. ATP + Acetate <=> Diphosphate + Acetyl adenylate (R00316, EC 6.2.1.1). Catalysed by acetyl-CoA synthetase: acs (HDF18_22485).
* Acetyl adenylate <=> Acetyl-CoA. Acetyl adenylate + CoA <=> AMP + Acetyl-CoA (R00236, EC 6.2.1.1). Catalysed by acetyl-CoA synthetase: acs.
* Acetyl-CoA => Malonyl-CoA. ATP + Acetyl-CoA + HCO3- <=> ADP + Orthophosphate + Malonyl-CoA (R00742, EC 6.4.1.2). Catalysed by acetyl-CoA carboxylase, biotin carboxylase subunit: accC (HDF18_18290); acetyl-CoA carboxylase carboxyl transferase subunit beta: accD (HDF18_07240).
* Acetyl-CoA => alpha-Isopropylmalate. alpha-Isopropylmalate + CoA <=> Acetyl-CoA + 3-Methyl-2-oxobutanoic acid + H2O (R01213, EC 2.3.3.13). Catalysed by 2-isopropylmalate synthase: HDF18_22195.
* (S)-Malate <=> Fumarate. (S)-Malate <=> Fumarate + H2O (R01082, EC 4.2.1.2). Catalysed by fumarate hydratase, class II: fumC (HDF18_18735).

This pathway is Pyruvate metabolism - Mucilaginibacter geliditolerans.
KEGG pathway mgei00620
Class: Metabolism > Carbohydrate metabolism
